Organism: Liquorilactobacillus ghanensis DSM 18630. Proteins placed by automatic annotation (unreviewed entries).

Member: 3-deoxy-8-phosphooctulonate synthase (EC 2.5.1.55). Genes: FC89_GL002059 (A0A0R1VQ39)
  D-arabinose 5-phosphate + phosphoenolpyruvate + H2O = 3-deoxy-alpha-D-manno-2-octulosonate-8-phosphate + phosphate [RHEA:14053]

Pathway: lipopolysaccharide biosynthesis (bacterial outer membrane biogenesis) in Liquorilactobacillus ghanensis DSM 18630.
